Lipoate biosynthesis in Klebsiella pneumoniae sub pneumoniae MGH 78578 ATCC 700721

Genome GCF_000016305.1 (Gammaproteobacteria); 2 of 3 orthologous groups present.

- LipB, Lipoate-protein ligase B (COG0321; EC 2.3.1.181): KPN_RS03560 (WP_002894472.1, 214 aa)
  octanoyl-[ACP] + L-lysyl-[protein] = N(6)-octanoyl-L-lysyl-[protein] + holo-[ACP] + H(+)
- LplA, Lipoate-protein ligase A (COG0095; EC 6.3.1.20): KPN_RS13260 (WP_015958680.1, 246 aa), KPN_RS26115 (WP_002887791.1, 338 aa)
  L-lysyl-[lipoyl-carrier protein] + (R)-lipoate + ATP = N(6)-[(R)-lipoyl]-L-lysyl-[lipoyl-carrier protein] + AMP + diphosphate + H(+)
Not found in this genome: LipA (COG0320)
